One subsystem of AGORA2 Kocuria rhizophila P7 4, a genome-scale metabolic model of Kocuria rhizophila P7 4, version 2.01: 13 reactions and 33 genes.
Reactions are grouped by the subsystem they have in other AGORA2 strains.

- 2-Hydroxybutyrate + NAD+ ⇌ 2-Oxobutanoate + H+ + NADH in the cytoplasm. 2-Hydroxybutyrate:NAD+ Oxidoreductase (EC 1.1.1.27), encoded by OG312_RS08515 [WP_019311134.1] or GGK_RS0101375 or GGK_RS0111600.
- Acetoacetate + ATP + CoA → Acetoacetyl-CoA + AMP + Diphosphate in the cytoplasm. Acetoacetyl Coenzyme A:Acetate Coa-Transferase (EC 6.2.1.16), encoded by GGK_RS0107390 or WP_029603274.1 or GGK_RS0107140 or ((WP_019309959.1 or GGK_RS0109680 or GGK_RS0105480 or GGK_RS12820 or GGK_RS0107390 or GGK_RS0110605 or WP_019310757.1 or GGK_RS0109690) and unknown gene).
- ATP + H+ + Isobutyrate, 2-Methylpropanoate ⇌ 2-Methylpropanoyl phosphate + ADP in the cytoplasm. ATP:branched-chain-fatty-acid 1-phosphotransferase, encoded by OG312_RS07355 [WP_019309895.1].
- CoA + 3-oxopropanoate + NADP+ ⇌ H+ + Malonyl-CoA + NADPH in the cytoplasm. 3-Oxopropanoate:NADP+ oxidoreductase (decarboxylating, CoA-acetylating), encoded by WP_050899432.1 or GGK_RS0104025.
- Malonyl-CoA + Pyruvate ⇌ Acetyl-CoA + Oxaloacetate in the cytoplasm. Malonyl CoA pyruvate carboxytransferase, encoded by GGK_RS0101865 or WP_019309279.1.
- H2O + Oxaloacetate + Propanoyl-CoA → 2-methylcitrate(3-) + CoA + H+ in the cytoplasm. 2-Methylcitrate Synthase (EC 2.3.3.5), encoded by GGK_RS0110690 or GGK_RS0108875.
- 2-methylcitrate(3-) → (Z)-but-2-ene-1,2,3-tricarboxylate + H2O in the cytoplasm. 2-methylcitrate dehydratase (EC 4.2.1.79), encoded by GGK_RS0110700 or OG312_RS01725 [WP_019310957.1].
- (Z)-but-2-ene-1,2,3-tricarboxylate + H2O ⇌ (2S,3R)-3-hydroxybutane-1,2,3-tricarboxylate in the cytoplasm. 2-Methylisocitrate Dehydratase (EC 4.2.1.99), encoded by GGK_RS0109220.
- (2S,3R)-3-hydroxybutane-1,2,3-tricarboxylate ⇌ Pyruvate + Succinate in the cytoplasm. methylisocitrate lyase (EC 4.1.3.30), encoded by prpB [WP_019310956.1] or GGK_RS0110695.
- (S)-methylmalonyl-CoA(5-) + Pyruvate ⇌ Oxaloacetate + Propanoyl-CoA in the cytoplasm. S 2 Methyl 3 oxopropanoyl CoA pyruvate carboxyltransferase, encoded by GGK_RS0101865 or WP_019309279.1.
- phosphate + Propanoyl-CoA → CoA + Propanoyl phosphate in the cytoplasm. Phosphate acetyltransferase (EC 2.3.1.8), encoded by WP_019309774.1 or GGK_RS0104525.
- ADP + Propanoyl phosphate ⇌ ATP + Propionate in the cytoplasm. Propionate kinase (EC 2.7.2.1), encoded by GGK_RS0104510 or WP_019309771.1.
- ATP + CoA + Propionate → ADP + phosphate + Propanoyl-CoA in the cytoplasm. Acetate Coenzyme A Ligase (ADP-Forming) (EC 6.2.1.13), encoded by (GGK_RS0105985 or WP_019310054.1 or GGK_RS0104715 or GGK_RS0110710) and unknown gene.

Subsystem: Propanoate metabolism